Lipoprotein biosynthesis (diacylglyceryl transfer) in Sphingomonas turrisvirgatae

Class: Protein modification. Proteins placed by automatic annotation (unreviewed entries).

Member: phosphatidylglycerol--prolipoprotein diacylglyceryl transferase (EC 2.5.1.145). Genes: lgt (BFL28_04640, A0A1E3LSB2), lgt (BFL28_17835, A0A1E3LUP8)
  L-cysteinyl-[prolipoprotein] + a 1,2-diacyl-sn-glycero-3-phospho-(1'-sn-glycerol) = an S-1,2-diacyl-sn-glyceryl-L-cysteinyl-[prolipoprotein] + sn-glycerol 1-phosphate + H(+) [RHEA:56712]
